Organism: Zea mays
Source: MapMan bin assignment (MapMan store resource 537)

Genes assigned to this bin (1):
- LOC103648427 (DNA replication ATP-dependent helicase/nuclease JHS1)

MapMan bin: Cell division > DNA replication > maturation > auxiliary factor (JHS1/DNA2)
Identifier: 13.1.4.4
Parent bin: Cell division > DNA replication > maturation
